Organism: Oropetium thomaeum
Source: MapMan bin assignment (PLAZA 5.0)

Genes assigned to this bin (1):
- Ot_Chr4_g00765

MapMan bin: Protein translocation > nucleus > nucleocytoplasmic transport > cargo receptor activities > import karyopherin (IMB4)
Identifier: 23.5.1.2.5
Parent bin: Protein translocation > nucleus > nucleocytoplasmic transport > cargo receptor activities
